# Monobactam biosynthesis - Mycolicibacter terrae
KEGG pathway mter00261
Organism: Mycolicibacter terrae (Prokaryotes > Bacteria > Actinomycetota > Mycolicibacter)
Genes are placed on KEGG's reference pathway by orthology. The organism may not use every step.
Class: Metabolism > Biosynthesis of other secondary metabolites

[Reactions]
* L-4-Hydroxyphenylglycine + L-Arginine + L-Serine => Nocardicin G. 5 ATP + 3 L-4-Hydroxyphenylglycine + L-Arginine + L-Serine + H2O <=> 5 AMP + 5 Diphosphate + Nocardicin G + L-4-Hydroxyphenylglycyl-L-arginine (R10880). Catalysed by MbtH protein: mbtH (4434518_01445).
* L-Aspartate => 4-Phospho-L-aspartate. ATP + L-Aspartate <=> ADP + 4-Phospho-L-aspartate (R00480, EC 2.7.2.4). Catalysed by aspartate kinase: ask (4434518_03939).
* Sulfate => Adenylyl sulfate. ATP + Sulfate <=> Diphosphate + Adenylyl sulfate (R00529, EC 2.7.7.4). Catalysed by bifunctional enzyme CysN/CysC: cysN (4434518_01201); sulfate adenylyltransferase subunit 2: cysD (4434518_01200).
* Pyruvate + L-Aspartate 4-semialdehyde => (2S,4S)-4-Hydroxy-2,3,4,5-tetrahydrodipicolinate. L-Aspartate 4-semialdehyde + Pyruvate <=> (2S,4S)-4-Hydroxy-2,3,4,5-tetrahydrodipicolinate + H2O (R10147, EC 4.3.3.7). Catalysed by 4-hydroxy-tetrahydrodipicolinate synthase: dapA_1 (4434518_02294), dapA (4434518_02450).
* (2S,4S)-4-Hydroxy-2,3,4,5-tetrahydrodipicolinate => 2,3,4,5-Tetrahydrodipicolinate. 2,3,4,5-Tetrahydrodipicolinate + NAD+ + H2O <=> (2S,4S)-4-Hydroxy-2,3,4,5-tetrahydrodipicolinate + NADH + H+ (R04198, EC 1.17.1.8). Catalysed by 4-hydroxy-tetrahydrodipicolinate reductase: dapB_3 (4434518_01528), dapB_4 (4434518_02480).
* (2S,4S)-4-Hydroxy-2,3,4,5-tetrahydrodipicolinate => 2,3,4,5-Tetrahydrodipicolinate. 2,3,4,5-Tetrahydrodipicolinate + NADP+ + H2O <=> (2S,4S)-4-Hydroxy-2,3,4,5-tetrahydrodipicolinate + NADPH + H+ (R04199, EC 1.17.1.8). Catalysed by 4-hydroxy-tetrahydrodipicolinate reductase: dapB_3, dapB_4.

[Other genes on the map]
* asd (4434518_03938): aspartate-semialdehyde dehydrogenase [K00133; EC 1.2.1.11]
